MapMan bin: RNA biosynthesis > organelle machinery > RNA polymerase activities > plastid-encoded RNA polymerase (PEP) complex
Species: Lupinus albus
Database: MapMan bin assignment (PLAZA 5.0)
Identifier: 15.6.1.2
Parent bin: RNA biosynthesis > organelle machinery > RNA polymerase activities
Child terms with annotated genes: RNA biosynthesis > organelle machinery > RNA polymerase activities > plastid-encoded RNA polymerase (PEP) complex > core components (7); RNA biosynthesis > organelle machinery > RNA polymerase activities > plastid-encoded RNA polymerase (PEP) complex > essential co-factor components (14); RNA biosynthesis > organelle machinery > RNA polymerase activities > plastid-encoded RNA polymerase (PEP) complex > regulatory co-factor components (12)

RNA biosynthesis > organelle machinery > RNA polymerase activities > plastid-encoded RNA polymerase (PEP) complex > core components (7):
Lalb_Chr03g0039311 Lalb_Chr09g0335361 Lalb_Chr09g0335371 Lalb_Chr09g0335381 Lalb_Chr09g0335411 Lalb_Chr24g0400941 Lalb_Chr25g0283351

RNA biosynthesis > organelle machinery > RNA polymerase activities > plastid-encoded RNA polymerase (PEP) complex > essential co-factor components (14):
- Lalb_Chr01g0014891
- Lalb_Chr03g0036511
- Lalb_Chr04g0255561
- Lalb_Chr04g0264131
- Lalb_Chr05g0224711
- Lalb_Chr07g0193511
- Lalb_Chr08g0241101
- Lalb_Chr11g0069681
- Lalb_Chr12g0201281
- Lalb_Chr13g0291351
- Lalb_Chr17g0341311
- Lalb_Chr18g0052021
- Lalb_Chr18g0055171
- Lalb_Chr21g0311311

RNA biosynthesis > organelle machinery > RNA polymerase activities > plastid-encoded RNA polymerase (PEP) complex > regulatory co-factor components (12):
- Lalb_Chr08g0240101
- Lalb_Chr08g0239621
- Lalb_Chr06g0164211
- Lalb_Chr10g0105691
- Lalb_Chr14g0375371
- Lalb_Chr02g0150781
- Lalb_Chr01g0003461
- Lalb_Chr13g0291331
- Lalb_Chr05g0228011
- Lalb_Chr07g0194511
- Lalb_Chr02g0143991
- Lalb_Chr05g0228301
